Glycerol fermentation in Moesziomyces antarcticus

Class: Polyol metabolism. Proteins placed by automatic annotation (unreviewed entries).

Sub-pathway: glycerone phosphate from glycerol (oxidative route)
Step 2 of 2: glycerone kinase (EC 2.7.1.29); triokinase (EC 2.7.1.28). Genes: PSANT_00807 (A0A5C3FFD1)
  dihydroxyacetone + ATP = dihydroxyacetone phosphate + ADP + H(+) [RHEA:15773]
  D-glyceraldehyde + ATP = D-glyceraldehyde 3-phosphate + ADP + H(+) [RHEA:13941]
